A KEGG organism pathway
Organism: Pectobacterium polonicum (Prokaryotes > Bacteria > Enterobacteria > Pectobacterium)
Derived from the reference map by orthology, which does not show that the pathway is active here.
Only part of this genome's gene assignments is listed here.

## Reaction sequence 1
(1) L-Glutamate => L-Glutamyl-tRNA(Glu). tRNA(Glu) + L-Glutamate + ATP <=> L-Glutamyl-tRNA(Glu) + Diphosphate + AMP (R05578, EC 6.1.1.17). Catalysed by glutamyl-tRNA synthetase: gltX (LW347_15695).
(2) L-Glutamyl-tRNA(Glu) => (S)-4-Amino-5-oxopentanoate. L-Glutamyl-tRNA(Glu) + NADPH + H+ <=> (S)-4-Amino-5-oxopentanoate + tRNA(Glu) + NADP+ (R04109, EC 1.2.1.70). Catalysed by glutamyl-tRNA reductase: hemA (LW347_10915).
(3) (S)-4-Amino-5-oxopentanoate => 5-Aminolevulinate. 5-Aminolevulinate <=> (S)-4-Amino-5-oxopentanoate (R02272, EC 5.4.3.8). Catalysed by glutamate-1-semialdehyde 2,1-aminomutase: hemL (LW347_15800).
(4) 5-Aminolevulinate => Porphobilinogen. 2 5-Aminolevulinate <=> Porphobilinogen + 2 H2O (R00036, EC 4.2.1.24). Catalysed by porphobilinogen synthase: hemB (LW347_01170).
(5) Porphobilinogen => Hydroxymethylbilane. 4 Porphobilinogen + H2O <=> Hydroxymethylbilane + 4 Ammonia (R00084, EC 2.5.1.61). Catalysed by hydroxymethylbilane synthase: hemC (LW347_20325).
(6) Hydroxymethylbilane => Uroporphyrinogen III. Hydroxymethylbilane <=> Uroporphyrinogen III + H2O (R03165, EC 4.2.1.75). Catalysed by uroporphyrinogen-III synthase: hemD (LW347_20330).
(7) Uroporphyrinogen III => Coproporphyrinogen III. Uroporphyrinogen III <=> Coproporphyrinogen III + 4 CO2 (R03197, EC 4.1.1.37). Catalysed by uroporphyrinogen decarboxylase: hemE (LW347_01400).
(8) Coproporphyrinogen III => Protoporphyrinogen IX. Coproporphyrinogen III + Oxygen <=> Protoporphyrinogen IX + 2 CO2 + 2 H2O (R03220, EC 1.3.3.3). Catalysed by coproporphyrinogen III oxidase: hemF (LW347_04140). Alternatively: Coproporphyrinogen III + 2 S-Adenosyl-L-methionine <=> Protoporphyrinogen IX + 2 CO2 + 2 L-Methionine + 2 5'-Deoxyadenosine (R06895, EC 1.3.98.3). Catalysed by oxygen-independent coproporphyrinogen III oxidase: hemN (LW347_21475).
(9) Protoporphyrinogen IX => Protoporphyrin. Protoporphyrinogen IX + 3 Quinone <=> Protoporphyrin + 3 Hydroquinone (R09489, EC 1.3.5.3). Catalysed by menaquinone-dependent protoporphyrinogen oxidase: hemG (LW347_01240).
(10) Protoporphyrin => Heme. Protoporphyrin + Fe2+ <=> Heme + 2 H+ (R00310, EC 4.98.1.1). Catalysed by protoporphyrin/coproporphyrin ferrochelatase: hemH (LW347_06040).

## Reaction sequence 2
(1) L-Glutamyl-tRNA(Glu) => (S)-4-Amino-5-oxopentanoate. Reaction R04109 (hemA), as in step 2 of reaction sequence 1.
(2) (S)-4-Amino-5-oxopentanoate => 5-Aminolevulinate. Reaction R02272 (hemL), as in step 3 of reaction sequence 1.
(3) 5-Aminolevulinate => Porphobilinogen. Reaction R00036 (hemB), as in step 4 of reaction sequence 1.
(4) Porphobilinogen => Hydroxymethylbilane. Reaction R00084 (hemC), as in step 5 of reaction sequence 1.
(5) Hydroxymethylbilane => Uroporphyrinogen III. Reaction R03165 (hemD), as in step 6 of reaction sequence 1.
(6) Uroporphyrinogen III => Precorrin 2. 2 S-Adenosyl-L-methionine + Uroporphyrinogen III <=> 2 S-Adenosyl-L-homocysteine + Precorrin 2 (R03194, EC 2.1.1.107). Catalysed by uroporphyrin-III C-methyltransferase / precorrin-2 dehydrogenase / sirohydrochlorin ferrochelatase: cysG (LW347_17060), cysG (LW347_19705); uroporphyrin-III C-methyltransferase: cobA (LW347_13990); uroporphyrin-III C-methyltransferase: hemX (LW347_20335).
(7) Precorrin 2 => Sirohydrochlorin. Precorrin 2 + NAD+ <=> Sirohydrochlorin + NADH + H+ (R03947, EC 1.3.1.76). Catalysed by uroporphyrin-III C-methyltransferase / precorrin-2 dehydrogenase / sirohydrochlorin ferrochelatase: cysG.
(8) Sirohydrochlorin => Siroheme. Siroheme + 2 H+ <=> Fe2+ + Sirohydrochlorin (R02864, EC 4.99.1.4). Catalysed by uroporphyrin-III C-methyltransferase / precorrin-2 dehydrogenase / sirohydrochlorin ferrochelatase: cysG.

## Further reactions
* Cob(II)yrinate a,c diamide => Adenosyl cobyrinate a,c diamide. 2 ATP + 2 Cob(II)yrinate a,c diamide + [Reduced NADPH---hemoprotein reductase] <=> 2 Triphosphate + 2 Adenosyl cobyrinate a,c diamide + [Oxidized NADPH---hemoprotein reductase] (R12184, EC 2.5.1.17). Catalysed by cob(I)alamin adenosyltransferase: cobO (LW347_10515).
* Coproporphyrin III => Fe-coproporphyrin III. Fe-coproporphyrin III + 2 H+ <=> Coproporphyrin III + Fe2+ (R11329, EC 4.99.1.9). Catalysed by protoporphyrin/coproporphyrin ferrochelatase: hemH.
* Cob(I)yrinate a,c diamide => Adenosyl cobyrinate a,c diamide. Cob(I)yrinate a,c diamide + ATP <=> Adenosyl cobyrinate a,c diamide + Triphosphate (R05220, EC 2.5.1.17). Catalysed by cob(I)alamin adenosyltransferase: cobO.
* Uroporphyrinogen I => Coproporphyrinogen I. Uroporphyrinogen I <=> Coproporphyrinogen I + 4 CO2 (R04972, EC 4.1.1.37). Catalysed by uroporphyrinogen decarboxylase: hemE.
* Fe2+ => Fe3+. Oxygen + 4 Fe2+ + 4 H+ <=> 4 Fe3+ + 2 H2O (R00078, EC 1.16.3.1). Catalysed by bacterioferritin: bfr (LW347_19460).
* Heme => Heme O. Heme + H2O + trans,trans-Farnesyl diphosphate <=> Heme O + Diphosphate (R07411, EC 2.5.1.141). Catalysed by heme o synthase: cyoE (LW347_05820).
* Cob(I)alamin => Cobamide coenzyme. ATP + Cob(I)alamin <=> Triphosphate + Cobamide coenzyme (R01492, EC 2.5.1.17). Catalysed by cob(I)alamin adenosyltransferase: cobO.
* Cobinamide => Adenosyl cobinamide. ATP + Cobinamide <=> Triphosphate + Adenosyl cobinamide (R07268, EC 2.5.1.17). Catalysed by cob(I)alamin adenosyltransferase: cobO.

This pathway is Porphyrin metabolism - Pectobacterium polonicum.
KEGG pathway ppoo00860
Class: Metabolism > Metabolism of cofactors and vitamins

## Modules complete in this genome
* Heme biosynthesis, plants and bacteria, glutamate => heme (M00121)
* Siroheme biosynthesis, glutamyl-tRNA => siroheme (M00846)
